Pathway: Tryptophan metabolism - Bordetella pertussis 137
KEGG pathway bpeu00380
Organism: Bordetella pertussis 137 (Prokaryotes > Bacteria > Betaproteobacteria > Bordetella)
Genes are placed on KEGG's reference pathway by orthology. The organism may not use every step.
Class: Metabolism > Amino acid metabolism

[Reactions]
  L-Tryptophan => L-Formylkynurenine. L-Tryptophan + Oxygen <=> L-Formylkynurenine (R00678, EC 1.13.11.11). Catalysed by tryptophan 2,3-dioxygenase: Q425_27030.
  L-Formylkynurenine => L-Kynurenine. L-Formylkynurenine + H2O <=> Formate + L-Kynurenine (R01959, EC 3.5.1.9). Catalysed by arylformamidase: Q425_27040.
  3-Hydroxy-L-kynurenine => 3-Hydroxyanthranilate. 3-Hydroxy-L-kynurenine + H2O <=> 3-Hydroxyanthranilate + L-Alanine (R02668, EC 3.7.1.3). Catalysed by kynureninase: Q425_35960.
  3-Hydroxyanthranilate => Cinnavalininate. 2 3-Hydroxyanthranilate + 4 Oxygen <=> Cinnavalininate + 2 Superoxide + 2 Hydrogen peroxide + 2 H+ (R02670, EC 1.11.1.6). Catalysed by catalase: katA (Q425_39010).
  Indole-3-acetaldehyde => Indole-3-acetate. Indole-3-acetaldehyde + NAD+ + H2O <=> Indole-3-acetate + NADH + H+ (R02678, EC 1.2.1.3). Catalysed by aldehyde dehydrogenase (NAD+): Q425_38620.
  (Indol-3-yl)acetamide => Indole-3-acetate. (Indol-3-yl)acetamide + H2O <=> Indole-3-acetate + Ammonia (R03096, EC 3.5.1.4). Catalysed by amidase: Q425_30100, Q425_3290, Q425_33100.
  L-Formylkynurenine => Formylanthranilate. L-Formylkynurenine + H2O <=> Formylanthranilate + L-Alanine (R03936, EC 3.7.1.3). Catalysed by kynureninase: Q425_35960.
  Formylanthranilate => Anthranilate. Formylanthranilate + H2O <=> Formate + Anthranilate (R00988, EC 3.5.1.9). Catalysed by arylformamidase: Q425_27040.
  L-Kynurenine => Anthranilate. L-Kynurenine + H2O <=> Anthranilate + L-Alanine (R00987, EC 3.7.1.3). Catalysed by kynureninase: Q425_35960.
  2-Oxoadipate => Glutaryl-CoA. 2-Oxoadipate + CoA + NAD+ <=> Glutaryl-CoA + CO2 + NADH + H+ (R01933, EC 1.2.1.-). Catalysed by dihydrolipoyl dehydrogenase: odhL (Q425_10570), Q425_19060, lpdA (Q425_3630), lpdA (Q425_9310); 2-oxoglutarate dehydrogenase E2 component (dihydrolipoamide succinyltransferase): odhB (Q425_10560).
  Glutaryl-CoA => Crotonoyl-CoA. Glutaryl-CoA + Electron-transferring flavoprotein <=> Crotonoyl-CoA + Reduced electron-transferring flavoprotein + CO2 (R02488, EC 1.3.8.6). Catalysed by glutaryl-CoA dehydrogenase: gcdH (Q425_14040).
  Crotonoyl-CoA => (S)-3-Hydroxybutanoyl-CoA. (S)-3-Hydroxybutanoyl-CoA <=> Crotonoyl-CoA + H2O (R03026, EC 4.2.1.17). Catalysed by enoyl-CoA hydratase: Q425_32550; 3-hydroxyacyl-CoA dehydrogenase / enoyl-CoA hydratase / 3-hydroxybutyryl-CoA epimerase: Q425_15200.
  (S)-3-Hydroxybutanoyl-CoA => Acetoacetyl-CoA. (S)-3-Hydroxybutanoyl-CoA + NAD+ <=> Acetoacetyl-CoA + NADH + H+ (R01975, EC 1.1.1.35). Catalysed by 3-hydroxyacyl-CoA dehydrogenase / enoyl-CoA hydratase / 3-hydroxybutyryl-CoA epimerase: Q425_15200.
  Acetoacetyl-CoA => Acetyl-CoA. 2 Acetyl-CoA <=> CoA + Acetoacetyl-CoA (R00238, EC 2.3.1.9). Catalysed by acetyl-CoA C-acetyltransferase: Q425_15210, Q425_20630, Q425_29510, Q425_29900, Q425_33890, Q425_35050, Q425_38800.
  5-Hydroxy-N-formylkynurenine => 5-Hydroxykynurenine. 5-Hydroxy-N-formylkynurenine + H2O <=> 5-Hydroxykynurenine + Formate (R04911, EC 3.5.1.9). Catalysed by arylformamidase: Q425_27040.
  5-Hydroxyindoleacetaldehyde => 5-Hydroxyindoleacetate. 5-Hydroxyindoleacetaldehyde + NAD+ + H2O <=> 5-Hydroxyindoleacetate + H+ + NADH (R04903, EC 1.2.1.3). Catalysed by aldehyde dehydrogenase (NAD+): Q425_38620.
